EMBL GEMs Carnobacterium gallinarum DSM 4847 MT44: Amino Acid Metabolism
Organism: Carnobacterium gallinarum DSM 4847 MT44
4 reactions and 4 genes.
The model file names no subsystems; reactions are grouped by the subsystem or pathway that their identifiers have in BiGG, VMH, KEGG or MetaCyc, so a group may be only a fragment of its pathway.

- L-Alanine + H2O + NAD+ → H+ + NADH + Ammonium + Pyruvate in the cytosol. L-alanine dehydrogenase (EC 1.4.1.1), encoded by WP_034563655.1.
- ATP + CoA + 4-Hydroxyphenylacetate → AMP + Diphosphate + 4 Hydroxyphenylacetyl CoA C29H42N7O18P3S in the cytosol. Phenylacetate-CoA ligase (hydroxyphenylacetate) (EC 6.2.1.-), encoded by WP_034563829.1.
- Glyceraldehyde 3-phosphate + L-Glutamine + Alpha-D-Ribose 5-phosphate → L-Glutamate + H+ + 3 H2O + Phosphate + Pyridoxal 5'-phosphate in the cytosol. Pyridoxal-5-phosphate synthase, no gene assigned.
- N2-Acetyl-L-ornithine + L-Glutamate ⇌ N-Acetyl-L-glutamate + Ornithine in the cytosol. Ornithine transacetylase (EC 2.3.1.35), encoded by WP_034559658.1 or WP_034560589.1.

Genes: WP_034563655.1, WP_034559658.1, WP_034560589.1, WP_034563829.1